Organism: Metapseudomonas lalkuanensis. Proteins placed by automatic annotation (unreviewed entries).

Member: 3-hydroxyisobutyrate dehydrogenase (EC 1.1.1.31). Genes: mmsB (FXN65_07210, A0A5J6QHA7), mmsB (FXN65_11710, A0A5J6QPM9)
  3-hydroxy-2-methylpropanoate + NAD(+) = 2-methyl-3-oxopropanoate + NADH + H(+) [RHEA:17681]

Pathway: L-valine degradation (amino-acid degradation) in Metapseudomonas lalkuanensis.
